noradrenaline and adrenaline degradation in Halopteris paniculata
Subsystem of phaeogem Halopteris paniculata, a genome-scale metabolic model of Halopteris paniculata. It holds 4 reactions and 1 gene.

1. S-Adenosyl-L-methionine:catechol O-methyltransferase (RXN-10906)
   S-adenosyl-L-methionine + (R)-noradrenaline => normetanephrine + S-adenosyl-L-homocysteine + H+  (cytosol)
   Genes: H_paniculata_contig14807_2864_1

2. S-Adenosyl-L-methionine:catechol O-methyltransferase (RXN-10909)
   S-adenosyl-L-methionine + (R)-adrenaline => metanephrine + S-adenosyl-L-homocysteine + H+  (cytosol)
   Genes: H_paniculata_contig14807_2864_1

3. 3,4-dihydroxyphenylglycol O-methyltransferase (RXN-10914)
   S-adenosyl-L-methionine + 3,4-dihydroxyphenylglycol => 3-methoxy-4-hydroxyphenylglycol + S-adenosyl-L-homocysteine + H+  (cytosol)
   Genes: H_paniculata_contig14807_2864_1

4. 3,4-dihydroxymandelate O-methyltransferase (RXN-10916)
   S-adenosyl-L-methionine + 3,4-dihydroxymandelate => vanillylmandelate + S-adenosyl-L-homocysteine + H+  (cytosol)
   Genes: H_paniculata_contig14807_2864_1